Valine, leucine and isoleucine biosynthesis - Candidatus Competibacteraceae bacterium Lyne_18-Q3-R50-59_BATAC.383_cln
KEGG pathway cbly00290
Organism: Candidatus Competibacteraceae bacterium Lyne_18-Q3-R50-59_BATAC.383_cln (Prokaryotes > Bacteria > other Gammaproteobacteria > unclassified Gammaproteobacteria)
Derived from the reference map by orthology, which does not show that the pathway is active here.
Only part of this genome's gene assignments is listed here.
Class: Metabolism > Amino acid metabolism

## Valine/isoleucine biosynthesis, pyruvate => valine / 2-oxobutanoate => isoleucine (module M00019, complete in this genome)
1. Pyruvate => (S)-2-Acetolactate. (S)-2-Acetolactate + CO2 <=> 2 Pyruvate (R00226, EC 2.2.1.6). Catalysed by acetolactate synthase I/III small subunit: ilvN (IPM89_15930).
2. (S)-2-Acetolactate <=> 3-Hydroxy-3-methyl-2-oxobutanoic acid (R05071, EC 1.1.1.86). Catalysed by ketol-acid reductoisomerase: ilvC (IPM89_15925).
3. 3-Hydroxy-3-methyl-2-oxobutanoic acid <=> (R)-2,3-Dihydroxy-3-methylbutanoate. (R)-2,3-Dihydroxy-3-methylbutanoate + NADP+ <=> 3-Hydroxy-3-methyl-2-oxobutanoic acid + NADPH + H+ (R04440, EC 1.1.1.86). Catalysed by ketol-acid reductoisomerase: ilvC.
Alternative to steps 2-3: (S)-2-Acetolactate => (R)-2,3-Dihydroxy-3-methylbutanoate. (R)-2,3-Dihydroxy-3-methylbutanoate + NADP+ <=> (S)-2-Acetolactate + NADPH + H+ (R04439, EC 1.1.1.86). Catalysed by ketol-acid reductoisomerase: ilvC.
4. (R)-2,3-Dihydroxy-3-methylbutanoate => 3-Methyl-2-oxobutanoic acid. (R)-2,3-Dihydroxy-3-methylbutanoate <=> 3-Methyl-2-oxobutanoic acid + H2O (R04441, EC 4.2.1.9). Catalysed by dihydroxy-acid dehydratase: ilvD (IPM89_08895).
5. 3-Methyl-2-oxobutanoic acid => L-Valine. L-Valine + 2-Oxoglutarate <=> 3-Methyl-2-oxobutanoic acid + L-Glutamate (R01214, EC 2.6.1.42). Catalysed by branched-chain amino acid aminotransferase: IPM89_13225.
6. New starting compound: 2-Oxobutanoate => (S)-2-Aceto-2-hydroxybutanoate. Pyruvate + 2-Oxobutanoate <=> (S)-2-Aceto-2-hydroxybutanoate + CO2 (R08648, EC 2.2.1.6). Catalysed by acetolactate synthase I/III small subunit: ilvN.
7. (S)-2-Aceto-2-hydroxybutanoate <=> (R)-3-Hydroxy-3-methyl-2-oxopentanoate (R05069, EC 1.1.1.86). Catalysed by ketol-acid reductoisomerase: ilvC.
8. (R)-3-Hydroxy-3-methyl-2-oxopentanoate <=> (R)-2,3-Dihydroxy-3-methylpentanoate. (R)-2,3-Dihydroxy-3-methylpentanoate + NADP+ <=> (R)-3-Hydroxy-3-methyl-2-oxopentanoate + NADPH + H+ (R05068, EC 1.1.1.86). Catalysed by ketol-acid reductoisomerase: ilvC.
9. (R)-2,3-Dihydroxy-3-methylpentanoate => (S)-3-Methyl-2-oxopentanoic acid. (R)-2,3-Dihydroxy-3-methylpentanoate <=> (S)-3-Methyl-2-oxopentanoic acid + H2O (R05070, EC 4.2.1.9). Catalysed by dihydroxy-acid dehydratase: ilvD.
10. (S)-3-Methyl-2-oxopentanoic acid => L-Isoleucine. L-Isoleucine + 2-Oxoglutarate <=> (S)-3-Methyl-2-oxopentanoic acid + L-Glutamate (R02199, EC 2.6.1.42). Catalysed by branched-chain amino acid aminotransferase: IPM89_13225.

## Leucine biosynthesis, 2-oxoisovalerate => 2-oxoisocaproate (module M00432, complete in this genome)
1. 3-Methyl-2-oxobutanoic acid + Acetyl-CoA => alpha-Isopropylmalate. Reaction R01213.
2. alpha-Isopropylmalate <=> (2R,3S)-3-Isopropylmalate. alpha-Isopropylmalate <=> 2-Isopropylmaleate + H2O (R03968, EC 4.2.1.33). Catalysed by 3-isopropylmalate/(R)-2-methylmalate dehydratase large subunit: leuC (IPM89_13370); 3-isopropylmalate/(R)-2-methylmalate dehydratase small subunit: leuD (IPM89_13375). Then: (2R,3S)-3-Isopropylmalate <=> 2-Isopropylmaleate + H2O (R04001, EC 4.2.1.33). Catalysed by 3-isopropylmalate/(R)-2-methylmalate dehydratase large subunit: leuC; 3-isopropylmalate/(R)-2-methylmalate dehydratase small subunit: leuD.
3. (2R,3S)-3-Isopropylmalate => 4-Methyl-2-oxopentanoate. (2R,3S)-3-Isopropylmalate + NAD+ <=> (2S)-2-Isopropyl-3-oxosuccinate + NADH + H+ (R04426, EC 1.1.1.85). Catalysed by 3-isopropylmalate dehydrogenase: leuB (IPM89_13380). Then: 4-Methyl-2-oxopentanoate + CO2 <=> (2S)-2-Isopropyl-3-oxosuccinate (R01652). Non-enzymatic.

## Isoleucine biosynthesis, pyruvate => 2-oxobutanoate (module M00535, partly present)
1. Pyruvate => (R)-2-Methylmalate. Reaction R07399.
2. (R)-2-Methylmalate => 2-Methylmaleate. (R)-2-Methylmalate <=> 2-Methylmaleate + H2O (R03896, EC 4.2.1.35). Catalysed by 3-isopropylmalate/(R)-2-methylmalate dehydratase large subunit: leuC; 3-isopropylmalate/(R)-2-methylmalate dehydratase small subunit: leuD.
3. 2-Methylmaleate => D-erythro-3-Methylmalate. 2-Methylmaleate + H2O <=> D-erythro-3-Methylmalate (R03898, EC 4.2.1.35). Catalysed by 3-isopropylmalate/(R)-2-methylmalate dehydratase large subunit: leuC; 3-isopropylmalate/(R)-2-methylmalate dehydratase small subunit: leuD.
4. D-erythro-3-Methylmalate => 2-Oxobutanoate. 2-Oxobutanoate + CO2 + NADH + H+ <=> D-erythro-3-Methylmalate + NAD+ (R00994, EC 1.1.1.85). Catalysed by 3-isopropylmalate dehydrogenase: leuB.

## Further reactions
L-Threonine => 2-Oxobutanoate. L-Threonine <=> 2-Oxobutanoate + Ammonia (R00996, EC 4.3.1.19). Catalysed by threonine dehydratase: ilvA (IPM89_02860).
L-Leucine <=> 4-Methyl-2-oxopentanoate. L-Leucine + 2-Oxoglutarate <=> 4-Methyl-2-oxopentanoate + L-Glutamate (R01090, EC 2.6.1.42). Catalysed by branched-chain amino acid aminotransferase: IPM89_13225.

## Modules complete in this genome
Valine/isoleucine biosynthesis, pyruvate => valine / 2-oxobutanoate => isoleucine (M00019)
Isoleucine biosynthesis, threonine => 2-oxobutanoate => isoleucine (M00570)
Leucine biosynthesis, 2-oxoisovalerate => 2-oxoisocaproate (M00432)
